A KEGG organism pathway
Organism: Alistipes senegalensis (Prokaryotes > Bacteria > Bacteroidota > Alistipes)
Derived from the reference map by orthology, which does not show that the pathway is active here.
Only part of this genome's gene assignments is listed here.

[Reactions]
- Enzyme N6-(dihydrolipoyl)lysine => Enzyme N6-(lipoyl)lysine. Enzyme N6-(dihydrolipoyl)lysine + NAD+ <=> Enzyme N6-(lipoyl)lysine + NADH + H+ (R07618, EC 1.8.1.4). Catalysed by dihydrolipoyl dehydrogenase: lpdA (NQ519_16115).

Name of this pathway: Lysine degradation - Alistipes senegalensis
KEGG pathway asen00310
Class: Metabolism > Amino acid metabolism
